# Terpenoid backbone biosynthesis - Salmo salar (Atlantic salmon)
KEGG pathway sasa00900
Organism: Salmo salar (Atlantic salmon) (Eukaryotes > Animals > Fishes > other Teleostei)
Genes are placed on KEGG's reference pathway by orthology. The organism may not use every step.
Class: Metabolism > Metabolism of terpenoids and polyketides

## C5 isoprenoid biosynthesis, mevalonate pathway (module M00095, complete in this genome)
1. Acetyl-CoA <=> Acetoacetyl-CoA. 2 Acetyl-CoA <=> CoA + Acetoacetyl-CoA (R00238, EC 2.3.1.9). Catalysed by acetyl-CoA C-acetyltransferase: acat2 (100194920), acat1 (106603558).
2. Acetoacetyl-CoA + Acetyl-CoA => (S)-3-Hydroxy-3-methylglutaryl-CoA. (S)-3-Hydroxy-3-methylglutaryl-CoA + CoA <=> Acetyl-CoA + H2O + Acetoacetyl-CoA (R01978, EC 2.3.3.10). Catalysed by hydroxymethylglutaryl-CoA synthase: hmgcs1 (106571543).
3. (S)-3-Hydroxy-3-methylglutaryl-CoA => (R)-Mevalonate. (R)-Mevalonate + CoA + 2 NADP+ <=> (S)-3-Hydroxy-3-methylglutaryl-CoA + 2 NADPH + 2 H+ (R02082, EC 1.1.1.34). Catalysed by hydroxymethylglutaryl-CoA reductase (NADPH): hmdh (100380797), hmgcra (106570829).
4. (R)-Mevalonate => (R)-5-Phosphomevalonate. ATP + (R)-Mevalonate <=> ADP + (R)-5-Phosphomevalonate (R02245, EC 2.7.1.36). Catalysed by mevalonate kinase: mvk (106580105), 106585666.
5. (R)-5-Phosphomevalonate => (R)-5-Diphosphomevalonate. ATP + (R)-5-Phosphomevalonate <=> ADP + (R)-5-Diphosphomevalonate (R03245, EC 2.7.4.2). Catalysed by phosphomevalonate kinase: pmvk (106580429), 106605469.
6. (R)-5-Diphosphomevalonate => Isopentenyl diphosphate. ATP + (R)-5-Diphosphomevalonate <=> ADP + Orthophosphate + Isopentenyl diphosphate + CO2 (R01121, EC 4.1.1.33). Catalysed by diphosphomevalonate decarboxylase: erg19 (100195467), mvda (106562275).
7. Isopentenyl diphosphate <=> Dimethylallyl diphosphate (R01123, EC 5.3.3.2). Catalysed by isopentenyl-diphosphate Delta-isomerase: idi1 (106578532).

## C10-C20 isoprenoid biosynthesis, non-plant eukaryotes (module M00367, complete in this genome)
1. Dimethylallyl diphosphate + Isopentenyl diphosphate => Geranyl diphosphate. Dimethylallyl diphosphate + Isopentenyl diphosphate <=> Diphosphate + Geranyl diphosphate (R01658, EC 2.5.1.1). Catalysed by farnesyl diphosphate synthase: fpps (100195349), 106605924; geranylgeranyl diphosphate synthase, type III: ggps1 (100196754).
2. Geranyl diphosphate + Isopentenyl diphosphate => trans,trans-Farnesyl diphosphate. Geranyl diphosphate + Isopentenyl diphosphate <=> Diphosphate + trans,trans-Farnesyl diphosphate (R02003, EC 2.5.1.10). Catalysed by farnesyl diphosphate synthase: fpps, 106605924; geranylgeranyl diphosphate synthase, type III: ggps1.
3. trans,trans-Farnesyl diphosphate + Isopentenyl diphosphate => Geranylgeranyl diphosphate. trans,trans-Farnesyl diphosphate + Isopentenyl diphosphate <=> Diphosphate + Geranylgeranyl diphosphate (R02061, EC 2.5.1.29). Catalysed by geranylgeranyl diphosphate synthase, type III: ggps1.

## Further reactions
- trans,trans-Farnesyl diphosphate => ditrans,polycis-Polyprenyl diphosphate. trans,trans-Farnesyl diphosphate + n Isopentenyl diphosphate <=> ditrans,polycis-Polyprenyl diphosphate + n Diphosphate (R05556, EC 2.5.1.87). Catalysed by ditrans,polycis-polyprenyl diphosphate synthase: dhdds (106582847), 106605152; dehydrodolichyl diphosphate syntase complex subunit NUS1: ngbr (100194740), nus1 (106607785).
- trans,trans-Farnesyl diphosphate => all-trans-Decaprenyl diphosphate. trans,trans-Farnesyl diphosphate + 7 Isopentenyl diphosphate <=> all-trans-Decaprenyl diphosphate + 7 Diphosphate (R09249, EC 2.5.1.91). Catalysed by decaprenyl-diphosphate synthase subunit 1: 106579710, pdss1 (106590306); decaprenyl-diphosphate synthase subunit 2: pdss2 (106600691).
- trans,trans-Farnesyl diphosphate => S-Farnesyl protein. trans,trans-Farnesyl diphosphate + Protein-cysteine <=> S-Farnesyl protein + Diphosphate (R09844, EC 2.5.1.58). Catalysed by protein farnesyltransferase subunit beta: 106571088, fntb (106608156); protein farnesyltransferase/geranylgeranyltransferase type-1 subunit alpha: 106604549, 106611536.
- S-Farnesyl protein => Protein C-terminal S-farnesyl-L-cysteine. S-Farnesyl protein + H2O <=> Protein C-terminal S-farnesyl-L-cysteine + Peptide (R09845, EC 3.4.24.84). Catalysed by STE24 endopeptidase: face1 (100195047), zmpste24 (106563167); intramembrane prenyl-peptidase: 106577518, rce1a (106608582).
- Protein C-terminal S-farnesyl-L-cysteine => Protein C-terminal S-farnesyl-L-cysteine methyl ester. S-Adenosyl-L-methionine + Protein C-terminal S-farnesyl-L-cysteine <=> S-Adenosyl-L-homocysteine + Protein C-terminal S-farnesyl-L-cysteine methyl ester (R04496, EC 2.1.1.100). Catalysed by protein-S-isoprenylcysteine O-methyltransferase: 106566808, 106572246.
- Farnesylcysteine => 2-trans,6-trans-Farnesal. Farnesylcysteine + Oxygen + H2O <=> 2-trans,6-trans-Farnesal + L-Cysteine + Hydrogen peroxide (R09562, EC 1.8.3.5, 1.8.3.6). Catalysed by prenylcysteine oxidase / farnesylcysteine lyase: pcyox1 (106564891).

## Modules complete in this genome
- C10-C20 isoprenoid biosynthesis, non-plant eukaryotes (M00367)
- C5 isoprenoid biosynthesis, mevalonate pathway (M00095)
